Ribosome 50S subunit in Sellimonas intestinalis VE303-03

Genome GCF_023008365.1 (Clostridia); 32 of 33 orthologous groups present.

- RplA, Ribosomal protein L1 (COG0081): K5I26_RS01445 (WP_048620602.1, 230 aa)
- RplB, Ribosomal protein L2 (COG0090): K5I26_RS00335 (WP_024731855.1, 280 aa)
- RplC, Ribosomal protein L3 (COG0087): K5I26_RS00350 (WP_024731852.1, 226 aa)
- RplD, Ribosomal protein L4 (COG0088): K5I26_RS00345 (WP_024731853.1, 206 aa)
- RplE, Ribosomal protein L5 (COG0094): K5I26_RS00290 (WP_024731864.1, 179 aa)
- RplF, Ribosomal protein L6P/L9E (COG0097): K5I26_RS00275 (WP_024731867.1, 180 aa)
- RplI, Ribosomal protein L9 (COG0359): K5I26_RS01240 (WP_024731690.1, 150 aa)
- RplJ, Ribosomal protein L10 (COG0244): K5I26_RS04620 (WP_024733754.1, 183 aa)
- RplK, Ribosomal protein L11 (COG0080): K5I26_RS01450 (WP_024731653.1, 141 aa)
- RplL, Ribosomal protein L7/L12 (COG0222): K5I26_RS04625 (WP_024733753.1, 124 aa)
- RplM, Ribosomal protein L13 (COG0102): K5I26_RS06510 (WP_024733426.1, 142 aa)
- RplN, Ribosomal protein L14 (COG0093): K5I26_RS00300 (WP_024731862.1, 122 aa)
- RplO, Ribosomal protein L15 (COG0200): K5I26_RS00255 (WP_024731871.1, 146 aa)
- RplP, Ribosomal protein L16/L10AE (COG0197): K5I26_RS00315 (WP_024731859.1, 145 aa)
- RplQ, Ribosomal protein L17 (COG0203): K5I26_RS00200 (WP_024731880.1, 175 aa)
- RplR, Ribosomal protein L18 (COG0256): K5I26_RS00270 (WP_024731868.1, 122 aa)
- RplS, Ribosomal protein L19 (COG0335): K5I26_RS11495 (WP_024732600.1, 115 aa)
- RplT, Ribosomal protein L20 (COG0292): K5I26_RS10245 (WP_024732803.1, 118 aa)
- RplU, Ribosomal protein L21 (COG0261): K5I26_RS11710 (WP_024732561.1, 102 aa)
- RplV, Ribosomal protein L22 (COG0091): K5I26_RS00325 (WP_024731857.1, 128 aa)
- RplW, Ribosomal protein L23 (COG0089): K5I26_RS00340 (WP_024731854.1, 99 aa)
- RplX, Ribosomal protein L24 (COG0198): K5I26_RS00295 (WP_024731863.1, 103 aa)
- RpmA, Ribosomal protein L27 (COG0211): K5I26_RS11720 (WP_024732559.1, 94 aa)
- RpmB, Ribosomal protein L28 (COG0227): K5I26_RS12855 (WP_024732358.1, 61 aa)
- RpmC, Ribosomal protein L29 (COG0255): K5I26_RS00310 (WP_024731860.1, 68 aa)
- RpmD, Ribosomal protein L30/L7E (COG1841): K5I26_RS00260 (WP_024731870.1, 60 aa)
- RpmE, Ribosomal protein L31 (COG0254): K5I26_RS09470 (WP_024732936.1, 68 aa)
- RpmF, Ribosomal protein L32 (COG0333): K5I26_RS12555 (WP_024732412.1, 60 aa)
- RpmG, Ribosomal protein L33 (COG0267): K5I26_RS01465 (WP_117493468.1, 49 aa)
- RpmH, Ribosomal protein L34 (COG0230): K5I26_RS03545 (WP_024733939.1, 44 aa)
- RpmI, Ribosomal protein L35 (COG0291): K5I26_RS10240 (WP_024732804.1, 65 aa)
- RpmJ, Ribosomal protein L36 (COG0257): K5I26_RS00225 (WP_003022746.1, 37 aa)
Not found in this genome: RplY (COG1825)
